MapMan bin: Protein homeostasis > ubiquitin-proteasome system > ubiquitin-fold protein conjugation > ubiquitin conjugation (ubiquitylation) > ubiquitin-ligase E3 activities > RING-domain E3 ligase activities > RING-H2-class ligase activities > ATL-subclass ligase
Species: Aquilegia oxysepala
Database: MapMan bin assignment (PLAZA 5.0)
Identifier: 19.2.2.1.4.3.3.1
Parent bin: Protein homeostasis > ubiquitin-proteasome system > ubiquitin-fold protein conjugation > ubiquitin conjugation (ubiquitylation) > ubiquitin-ligase E3 activities > RING-domain E3 ligase activities > RING-H2-class ligase activities

Genes assigned to this bin (43):
Aqoxy1G00624, Aqoxy1G00625, Aqoxy1G00626, Aqoxy1G01040, Aqoxy1G01044, Aqoxy1G02163, Aqoxy1G02195, Aqoxy2G00492, Aqoxy2G01373, Aqoxy2G01607, Aqoxy2G01614, Aqoxy2G02000, Aqoxy2G02899, Aqoxy2G03629, Aqoxy3G02320, Aqoxy3G02615, Aqoxy3G03045, Aqoxy3G03475, Aqoxy4G02455, Aqoxy4G02457, Aqoxy4G02878, Aqoxy4G02955, Aqoxy5G00252, Aqoxy5G00973, Aqoxy5G01109,
Aqoxy5G01742, Aqoxy5G01852, Aqoxy5G01878, Aqoxy5G02114, Aqoxy5G02117, Aqoxy5G02343, Aqoxy6G00693, Aqoxy6G00699, Aqoxy6G01564, Aqoxy6G02017, Aqoxy7G00064, Aqoxy7G00176, Aqoxy7G00452, Aqoxy7G03233, Aqoxy7G03917, Aqoxy7G03919, Aqoxy7G04109, Aqoxy7G04193
